A KEGG organism pathway
Organism: Legionella cherrii (Prokaryotes > Bacteria > other Gammaproteobacteria > Legionella)
The steps and any description are KEGG's general ones. This genome's genes are matched to them by orthology.

Reactions
- D-Tagatose 6-phosphate <=> D-Tagatose 1,6-bisphosphate. D-Tagatose 6-phosphate + ATP <=> D-Tagatose 1,6-bisphosphate + ADP (R03236, EC 2.7.1.11). Catalysed by ATP-dependent phosphofructokinase / diphosphate-dependent phosphofructokinase: pfp (NCTC11976_02649).
- alpha-D-Glucose <=> alpha-D-Glucose 6-phosphate. ATP + alpha-D-Glucose <=> ADP + alpha-D-Glucose 6-phosphate (R01786, EC 2.7.1.2). Catalysed by glucokinase: glk (NCTC11976_00047).
- D-Glucose 1-phosphate <=> UDP-glucose. UTP + D-Glucose 1-phosphate <=> Diphosphate + UDP-glucose (R00289, EC 2.7.7.9). Catalysed by UTP--glucose-1-phosphate uridylyltransferase: galU (NCTC11976_01682).
- D-Glucose 1-phosphate <=> alpha-D-Glucose 6-phosphate (R00959, EC 5.4.2.2). Catalysed by phosphomannomutase / phosphoglucomutase: algC (NCTC11976_00158).

The pathway described above: Galactose metabolism - Legionella cherrii
KEGG pathway lcj00052
Class: Metabolism > Carbohydrate metabolism
